Pathway: Carbon fixation pathways in prokaryotes - Runella slithyformis
KEGG pathway rsi00720
Organism: Runella slithyformis (Prokaryotes > Bacteria > Bacteroidota > Runella)
Projected from a reference pathway through KEGG orthologs, so not all of it need apply to this organism.
Class: Metabolism > Energy metabolism

Carbon fixation is an important pathway for autotrophs living in various environments. Plants and cyanobacteria fix CO2 as organic compounds using solar energy mainly by the reductive pentose phosphate cycle (also called Calvin cycle, Calvin-Benson cycle, or Calvin-Benson-Bassham cycle). There are, at least, five additional carbon fixation pathways known to exist in autotrophic bacteria and archaea, which differ in reducing compounds, energy source, and oxygen sensitivity of enzymes. (i) The reductive citric acid cycle (Arnon-Buchanan cycle) is found in microaerophiles and anaerobes, such as green sulfur bacteria. In one complete turn of this cycle, four molecules of CO2 are fixed by the enzymes that are sensitive to oxygen, resulting in the production of one molecule of oxaloacetate, which is itself an intermediate of the cycle. (ii) The reductive acetyl-CoA pathway (Wood-Ljungdahl pathway) is found in strictly anaerobic bacteria and archaea (Proteobacteria, Planctomycetes, Spirochaetes, and Euryarchaeota), some of which are methane-forming. A bifunctional enzyme, carbon monoxide dehydrogenase/acetyl-CoA synthase, catalyzes the reactions from CO2 to CO and from CO2 to a methyl group, and then to generate acetyl-CoA. (iii) The 3-hydroxypropionate bicycle is found in some green non-sulphur bacteria of the family Chloroflexaceae. In one complete turn of this bicycle, three molecules of bicarbonate are converted into one molecule of pyruvate. In addition, this bicycle provides the secondary benefit of useful intermediates for biosynthesis: acetyl-CoA, glyoxylate, and succinyl-CoA. (iv) The hydroxypropionate-hydroxybutyrate cycle is found in aerobic Crenarchaeota, Acidianus, Metallosphaera, and Sulfolobales. Some of the intermediates and the carboxylation reactions are the same as in the 3-hydroxypropionate bicycle. One complete turn of this cycle generates two molecules of acetyl-CoA, one of which is reutilized in the the cycle and the other is removed for cell material biosynthesis. (v) The dicarboxylate-hydroxybutyrate cycle was named after its intermediates: succinate (a kind of dicarboxylate) and hydroxybutyrate. This cycle has been found only in Ignicoccus hospitals, a strictly anaerobic hyperthermophilic archaea. Recent genome study suggests that this cycle may exist in Desulfurococcales (to which Ignicoccus belongs) and Thermoproteales (a taxon close to the origin of archaea). The first half of the cycle, from acetyl-CoA to succinate-CoA, corresponds to the reductive citric acid cycle and the latter half of the cycle, from succinate-CoA to two molecules of acetyl-CoA, corresponds to the hydroxypropionate-hydroxybutyrate cycle.

[Reductive citrate cycle (Arnon-Buchanan cycle) (module M00173, partly present)]
1. Acetyl-CoA => Pyruvate. 2 Reduced ferredoxin + Acetyl-CoA + CO2 + 2 H+ <=> 2 Oxidized ferredoxin + Pyruvate + CoA (R01196, EC 1.2.7.11). Catalysed by 2-oxoglutarate/2-oxoacid ferredoxin oxidoreductase subunit alpha: Runsl_4913; 2-oxoglutarate/2-oxoacid ferredoxin oxidoreductase subunit beta: Runsl_4910.
2. Pyruvate => Phosphoenolpyruvate. ATP + Pyruvate + H2O <=> AMP + Phosphoenolpyruvate + Orthophosphate (R00199, EC 2.7.9.2). Catalysed by pyruvate, water dikinase: Runsl_0444, Runsl_0445.
3. Phosphoenolpyruvate => Oxaloacetate. Orthophosphate + Oxaloacetate <=> H2O + Phosphoenolpyruvate + CO2 (R00345, EC 4.1.1.31). Catalysed by phosphoenolpyruvate carboxylase: Runsl_1765.
4. Oxaloacetate => (S)-Malate. (S)-Malate + NAD+ <=> Oxaloacetate + NADH + H+ (R00342, EC 1.1.1.37). Catalysed by malate dehydrogenase: Runsl_1624.
5. (S)-Malate <=> Fumarate. (S)-Malate <=> Fumarate + H2O (R01082, EC 4.2.1.2). Catalysed by fumarate hydratase, class II: Runsl_2905.
6. Fumarate <=> Succinate. Quinone + Succinate <=> Hydroquinone + Fumarate (R02164, EC 1.3.5.1). Catalysed by succinate dehydrogenase flavoprotein subunit: Runsl_4724; succinate dehydrogenase iron-sulfur subunit: Runsl_4725; succinate dehydrogenase cytochrome b subunit: Runsl_4723.
7. Succinate => Succinyl-CoA. ATP + Succinate + CoA <=> ADP + Orthophosphate + Succinyl-CoA (R00405, EC 6.2.1.5). Catalysed by succinyl-CoA synthetase alpha subunit: Runsl_3514; succinyl-CoA synthetase beta subunit: Runsl_4147.
8. Succinyl-CoA => 2-Oxoglutarate. 2 Reduced ferredoxin + Succinyl-CoA + CO2 + 2 H+ <=> 2 Oxidized ferredoxin + 2-Oxoglutarate + CoA (R01197, EC 1.2.7.11, 1.2.7.3). Catalysed by 2-oxoglutarate/2-oxoacid ferredoxin oxidoreductase subunit alpha: Runsl_4913; 2-oxoglutarate/2-oxoacid ferredoxin oxidoreductase subunit beta: Runsl_4910.
9. 2-Oxoglutarate => Isocitrate. Isocitrate + NADP+ <=> 2-Oxoglutarate + CO2 + NADPH + H+ (R00267, EC 1.1.1.42). Catalysed by isocitrate dehydrogenase: Runsl_1082, Runsl_3388.
10. Isocitrate => cis-Aconitate. Isocitrate <=> cis-Aconitate + H2O (R01900, EC 4.2.1.3). Catalysed by aconitate hydratase: Runsl_4946.
11. cis-Aconitate => Citrate. Citrate <=> cis-Aconitate + H2O (R01325, EC 4.2.1.3). Catalysed by aconitate hydratase: Runsl_4946.
12. Citrate => (3S)-Citryl-CoA. Reaction R01322. No gene is listed for this step.
13. (3S)-Citryl-CoA => Oxaloacetate + Acetyl-CoA. Reaction R00354. No gene is listed for this step.

[Dicarboxylate-hydroxybutyrate cycle (module M00374, partly present)]
1. Acetyl-CoA => Pyruvate. Reaction R01196 (Runsl_4913, Runsl_4910), as in step 1 of module M00173.
2. Pyruvate => Phosphoenolpyruvate. Reaction R00199 (Runsl_0444, Runsl_0445), as in step 2 of module M00173.
3. Phosphoenolpyruvate => Oxaloacetate. Reaction R00345 (Runsl_1765), as in step 3 of module M00173.
4. Oxaloacetate => (S)-Malate. Reaction R00342 (Runsl_1624), as in step 4 of module M00173.
5. (S)-Malate <=> Fumarate. Reaction R01082 (Runsl_2905), as in step 5 of module M00173.
6. Fumarate <=> Succinate. Reaction R02164 (Runsl_4724, Runsl_4725, Runsl_4723), as in step 6 of module M00173.
7. Succinate => Succinyl-CoA. Reaction R00405 (Runsl_3514, Runsl_4147), as in step 7 of module M00173.
8. Succinyl-CoA => Succinate semialdehyde. Reaction R09280. No gene is listed for this step.
9. Succinate semialdehyde => 4-Hydroxybutanoic acid. Reaction R09281. No gene is listed for this step.
10. 4-Hydroxybutanoic acid => 4-Hydroxybutyryl-CoA. Reaction R09279. No gene is listed for this step.
11. 4-Hydroxybutyryl-CoA => Crotonoyl-CoA. 4-Hydroxybutyryl-CoA <=> Crotonoyl-CoA + H2O (R10782, EC 4.2.1.120). Catalysed by 4-hydroxybutyryl-CoA dehydratase / vinylacetyl-CoA-Delta-isomerase: Runsl_1400.
12. Crotonoyl-CoA => (S)-3-Hydroxybutanoyl-CoA. Reaction R03026. No gene is listed for this step.
13. (S)-3-Hydroxybutanoyl-CoA => Acetoacetyl-CoA. Reaction R01975. No gene is listed for this step.
14. Acetoacetyl-CoA => Acetyl-CoA. 2 Acetyl-CoA <=> CoA + Acetoacetyl-CoA (R00238, EC 2.3.1.9). Catalysed by acetyl-CoA C-acetyltransferase: Runsl_1649, Runsl_5518.

[Further reactions]
- Acetyl-CoA => Malonyl-CoA. ATP + Acetyl-CoA + HCO3- <=> ADP + Orthophosphate + Malonyl-CoA (R00742, EC 6.4.1.2). Catalysed by acetyl-CoA carboxylase, biotin carboxylase subunit: Runsl_2684; acetyl-CoA carboxylase carboxyl transferase subunit alpha: Runsl_4553; acetyl-CoA carboxylase carboxyl transferase subunit beta: Runsl_1775; acetyl-CoA carboxylase biotin carboxyl carrier protein: Runsl_2685.
- (S)-Methylmalonyl-CoA => (R)-Methylmalonyl-CoA. (R)-Methylmalonyl-CoA <=> (S)-Methylmalonyl-CoA (R02765, EC 5.1.99.1). Catalysed by methylmalonyl-CoA/ethylmalonyl-CoA epimerase: Runsl_5441.
- (R)-Methylmalonyl-CoA <=> Succinyl-CoA (R00833, EC 5.4.99.2). Catalysed by methylmalonyl-CoA mutase: Runsl_5646, Runsl_5647.
- 10-Formyltetrahydrofolate => 5,10-Methenyltetrahydrofolate. 5,10-Methenyltetrahydrofolate + H2O <=> 10-Formyltetrahydrofolate + H+ (R01655, EC 3.5.4.9). Catalysed by methylenetetrahydrofolate dehydrogenase (NADP+) / methenyltetrahydrofolate cyclohydrolase: Runsl_0182.
- 5,10-Methenyltetrahydrofolate => 5,10-Methylenetetrahydrofolate. 5,10-Methylenetetrahydrofolate + NADP+ <=> 5,10-Methenyltetrahydrofolate + NADPH (R01220, EC 1.5.1.5). Catalysed by methylenetetrahydrofolate dehydrogenase (NADP+) / methenyltetrahydrofolate cyclohydrolase: Runsl_0182.
- 5,10-Methylenetetrahydrofolate => 5-Methyltetrahydrofolate. 5-Methyltetrahydrofolate + NAD+ <=> 5,10-Methylenetetrahydrofolate + NADH + H+ (R07168, EC 1.5.1.54). Catalysed by methylenetetrahydrofolate reductase (NADH): Runsl_5412.
- Acetate => Acetyl-CoA. ATP + Acetate + CoA <=> AMP + Diphosphate + Acetyl-CoA (R00235, EC 6.2.1.1). Catalysed by acetyl-CoA synthetase: Runsl_2676.

[Compounds on the reference map, across all species]
CO2; Pyruvate; Acetyl-CoA; 2-Oxoglutarate; Acetate; Oxaloacetate; Succinate; Glyoxylate; Formate; Phosphoenolpyruvate; Malonyl-CoA; Succinyl-CoA; Propanoyl-CoA; Tetrahydrofolate; Fumarate; 5,10-Methylenetetrahydrofolate; (S)-Malate; Citrate; 3-Oxopropanoate; Acetyl phosphate; Succinate semialdehyde; 10-Formyltetrahydrofolate; CO; HCO3-; Isocitrate; Acetoacetyl-CoA; cis-Aconitate; 5-Methyltetrahydrofolate; 5,10-Methenyltetrahydrofolate; (3S)-Citryl-CoA; (S)-Methylmalonyl-CoA; Crotonoyl-CoA; Propenoyl-CoA; 4-Hydroxybutanoic acid; (3S)-Citramalyl-CoA; 3-Hydroxypropanoate; (S)-3-Hydroxybutanoyl-CoA; (R)-Methylmalonyl-CoA; L-Malyl-CoA; 3-Hydroxypropionyl-CoA; L-erythro-3-Methylmalyl-CoA; 2-Methylfumaryl-CoA; 4-Hydroxybutyryl-CoA; 3-Methylfumaryl-CoA

[Related pathways]
- Carbon fixation by Calvin cycle
